Organism: Sinomicrobium oceani. Proteins placed by automatic annotation (unreviewed entries).

Sub-pathway: heme O from protoheme
Step 1 of 1: heme o synthase (EC 2.5.1.141). Genes: ctaB (SAMN02927921_01415, A0A1K1NRN8)
  heme b + (2E,6E)-farnesyl diphosphate + H2O = Fe(II)-heme o + diphosphate [RHEA:28070]

Pathway: heme O biosynthesis (porphyrin-containing compound metabolism) in Sinomicrobium oceani.
